Organism: Acer truncatum
Source: MapMan bin assignment (PLAZA 5.0)

Genes assigned to this bin (1):
- Atru.chr7.2050

MapMan bin: RNA processing > organelle machinery > ribonuclease activities > endoribonuclease (YbeY)
Identifier: 16.11.1.9
Parent bin: RNA processing > organelle machinery > ribonuclease activities
